Glycogen metabolism in Anabaena cylindrica PCC 7122

Class: Glycan biosynthesis. Proteins placed by automatic annotation (unreviewed entries).

Other members. Genes: Anacy_3749 (K9ZIU9)
